Terpenoid backbone biosynthesis - Methylococcus capsulatus
KEGG pathway mca00900
Organism: Methylococcus capsulatus (Prokaryotes > Bacteria > other Gammaproteobacteria > Methylococcus)
Projected from a reference pathway through KEGG orthologs, so not all of it need apply to this organism.
Class: Metabolism > Metabolism of terpenoids and polyketides

Terpenoids, also known as isoprenoids, are a large class of natural products consisting of isoprene (C5) units. There are two biosynthetic pathways, the mevalonate pathway and the non-mevalonate pathway or the MEP/DOXP pathway, for the terpenoid building blocks: isopentenyl diphosphate (IPP) and dimethylallyl diphosphate (DMAPP). The action of prenyltransferases then generates higher-order building blocks: geranyl diphosphate (GPP), farsenyl diphosphate (FPP), and geranylgeranyl diphosphate (GGPP), which are the precursors of monoterpenoids (C10), sesquiterpenoids (C15), and diterpenoids (C20), respectively. Condensation of these building blocks gives rise to the precursors of sterols (C30) and carotenoids (C40). The MEP/DOXP pathway is absent in higher animals and fungi, but in green plants the MEP/DOXP and mevalonate pathways co-exist in separate cellular compartments. The MEP/DOXP pathway, operating in the plastids, is responsible for the formation of essential oil monoterpenes and linalyl acetate, some sesquiterpenes, diterpenes, and carotenoids and phytol. The mevalonate pathway, operating in the cytosol, gives rise to triterpenes, sterols, and most sesquiterpenes.

C5 isoprenoid biosynthesis, non-mevalonate pathway (module M00096, partly present):
1. D-Glyceraldehyde 3-phosphate + Pyruvate <=> 1-Deoxy-D-xylulose 5-phosphate. Pyruvate + D-Glyceraldehyde 3-phosphate <=> 1-Deoxy-D-xylulose 5-phosphate + CO2 (R05636, EC 2.2.1.7). Catalysed by 1-deoxy-D-xylulose-5-phosphate synthase: dxs (MCA0817).
2. 1-Deoxy-D-xylulose 5-phosphate => 2-C-Methyl-D-erythritol 4-phosphate. 2-C-Methyl-D-erythritol 4-phosphate + NADP+ <=> 1-Deoxy-D-xylulose 5-phosphate + NADPH + H+ (R05688, EC 1.1.1.267). Catalysed by 1-deoxy-D-xylulose-5-phosphate reductoisomerase: dxr (MCA0573).
3. 2-C-Methyl-D-erythritol 4-phosphate => 4-(Cytidine 5'-diphospho)-2-C-methyl-D-erythritol. 2-C-Methyl-D-erythritol 4-phosphate + CTP <=> 4-(Cytidine 5'-diphospho)-2-C-methyl-D-erythritol + Diphosphate (R05633, EC 2.7.7.60). Catalysed by 2-C-methyl-D-erythritol 4-phosphate cytidylyltransferase: ispD (MCA2517).
4. 4-(Cytidine 5'-diphospho)-2-C-methyl-D-erythritol => 2-Phospho-4-(cytidine 5'-diphospho)-2-C-methyl-D-erythritol. 4-(Cytidine 5'-diphospho)-2-C-methyl-D-erythritol + ATP <=> 2-Phospho-4-(cytidine 5'-diphospho)-2-C-methyl-D-erythritol + ADP (R05634, EC 2.7.1.148). Catalysed by 4-diphosphocytidyl-2-C-methyl-D-erythritol kinase: ispE (MCA1055).
5. 2-Phospho-4-(cytidine 5'-diphospho)-2-C-methyl-D-erythritol => 2-C-Methyl-D-erythritol 2,4-cyclodiphosphate. 2-Phospho-4-(cytidine 5'-diphospho)-2-C-methyl-D-erythritol <=> 2-C-Methyl-D-erythritol 2,4-cyclodiphosphate + CMP (R05637, EC 4.6.1.12). Catalysed by 2-C-methyl-D-erythritol 2,4-cyclodiphosphate synthase: ispF (MCA2518).
6. 2-C-Methyl-D-erythritol 2,4-cyclodiphosphate => 1-Hydroxy-2-methyl-2-butenyl 4-diphosphate. 2-C-Methyl-D-erythritol 2,4-cyclodiphosphate + 2 Reduced ferredoxin <=> 1-Hydroxy-2-methyl-2-butenyl 4-diphosphate + H2O + 2 Oxidized ferredoxin (R08689, EC 1.17.7.1). Catalysed by (E)-4-hydroxy-3-methylbut-2-enyl-diphosphate synthase: MCA2483. Alternatively: 1-Hydroxy-2-methyl-2-butenyl 4-diphosphate + H2O + Oxidized flavodoxin <=> 2-C-Methyl-D-erythritol 2,4-cyclodiphosphate + Reduced flavodoxin (R10859, EC 1.17.7.3). Catalysed by (E)-4-hydroxy-3-methylbut-2-enyl-diphosphate synthase: MCA2483.
7. 1-Hydroxy-2-methyl-2-butenyl 4-diphosphate => Isopentenyl diphosphate. 1-Hydroxy-2-methyl-2-butenyl 4-diphosphate + 2 Reduced ferredoxin + 2 H+ <=> Isopentenyl diphosphate + 2 Oxidized ferredoxin + H2O (R05884, EC 1.17.7.4). Catalysed by 4-hydroxy-3-methylbut-2-en-1-yl diphosphate reductase: ispH (MCA1815).
8. Isopentenyl diphosphate <=> Dimethylallyl diphosphate. Reaction R01123. No gene is listed for this step.

C10-C20 isoprenoid biosynthesis, bacteria (module M00364, partly present):
1. Dimethylallyl diphosphate + Isopentenyl diphosphate => Geranyl diphosphate. Dimethylallyl diphosphate + Isopentenyl diphosphate <=> Diphosphate + Geranyl diphosphate (R01658, EC 2.5.1.1). Catalysed by geranylgeranyl diphosphate synthase, type II: ispA (MCA0818).
2. Geranyl diphosphate + Isopentenyl diphosphate => trans,trans-Farnesyl diphosphate. Geranyl diphosphate + Isopentenyl diphosphate <=> Diphosphate + trans,trans-Farnesyl diphosphate (R02003, EC 2.5.1.10). Catalysed by geranylgeranyl diphosphate synthase, type II: ispA.
3. trans,trans-Farnesyl diphosphate + Isopentenyl diphosphate => Geranylgeranyl diphosphate. trans,trans-Farnesyl diphosphate + Isopentenyl diphosphate <=> Diphosphate + Geranylgeranyl diphosphate (R02061, EC 2.5.1.29). Catalysed by geranylgeranyl diphosphate synthase, type II: ispA.

Further reactions:
trans-Anhydromevalonate 5-phosphate => Isopentenyl phosphate. trans-Anhydromevalonate 5-phosphate <=> Isopentenyl phosphate + CO2 (R12895, EC 4.1.1.126). Catalysed by flavin prenyltransferase: ubiX (MCA1240).
1-Hydroxy-2-methyl-2-butenyl 4-diphosphate => Dimethylallyl diphosphate. Dimethylallyl diphosphate + 2 Oxidized ferredoxin + H2O <=> 1-Hydroxy-2-methyl-2-butenyl 4-diphosphate + 2 Reduced ferredoxin + 2 H+ (R08210, EC 1.17.7.4). Catalysed by 4-hydroxy-3-methylbut-2-en-1-yl diphosphate reductase: ispH.
trans,trans-Farnesyl diphosphate => di-trans,poly-cis-Undecaprenyl diphosphate. trans,trans-Farnesyl diphosphate + 8 Isopentenyl diphosphate <=> di-trans,poly-cis-Undecaprenyl diphosphate + 8 Diphosphate (R06447, EC 2.5.1.31). Catalysed by undecaprenyl diphosphate synthase: uppS (MCA0571).
trans,trans-Farnesyl diphosphate => all-trans-Octaprenyl diphosphate. trans,trans-Farnesyl diphosphate + 5 Isopentenyl diphosphate <=> all-trans-Octaprenyl diphosphate + 5 Diphosphate (R09248, EC 2.5.1.90). Catalysed by octaprenyl-diphosphate synthase: ispB (MCA2996).
S-Farnesyl protein => Protein C-terminal S-farnesyl-L-cysteine. S-Farnesyl protein + H2O <=> Protein C-terminal S-farnesyl-L-cysteine + Peptide (R09845, EC 3.4.24.84). Catalysed by STE24 endopeptidase: MCA0538.
